Organism: Chlamydomonas reinhardtii
Source: MapMan bin assignment (PLAZA 5.0)

Genes assigned to this bin (1):
- CHLRE_01g040450v5 (uncharacterized protein)

MapMan bin: Phytohormone action > cytokinin > perception and signal transduction > signal transducer (AHP)
Identifier: 11.4.2.2
Parent bin: Phytohormone action > cytokinin > perception and signal transduction
